Organism: Corallococcus sicarius. Proteins placed by automatic annotation (unreviewed entries).

Other members. Genes: D7X12_06400 (A0A3A8NRE3)

Pathway: glycosylphosphatidylinositol-anchor biosynthesis (glycolipid biosynthesis) in Corallococcus sicarius.
